AGORA2 Shigella flexneri 5a str M90T: Reactions with no subsystem
Organism: Shigella flexneri 5a str M90T
35 reactions and 12 genes.

- ADP [cytosol] + 4 proton [periplasm] + hydrogenphosphate [cytosol] -> ATP [cytosol] + Water [cytosol] + 3 proton [cytosol]. ATP synthase (four protons for one ATP), periplasmatic, no gene assigned.
- 2 proton [cytosol] + 0.5 O2 [cytosol] + Ubiquinol-8 [cytosol] -> Water [cytosol] + 2 proton [periplasm] + Ubiquinone-8 [cytosol]. cytochrome oxidase bd (ubiquinol-8: 2 protons), periplasmatic, no gene assigned.
- Formate [cytosol] + 3 proton [cytosol] + Ubiquinone-8 [cytosol] -> Carbon dioxide [cytosol] + 2 proton [periplasm] + Ubiquinol-8 [cytosol]. formate dehydrogenase (quinone-8: 2 protons), periplasmatic, no gene assigned.
- Reduced FMN + Isethionic acid + O2 -> FMN + glycolaldehyde + Water + proton + Sulfite in the cytosol. FMNH2-dependent monooxygenase (EC 1.14.14.5), encoded by Shigella_flexneri_5a_str_M90T__.RAST.CDS.2499. MetaNetX MNXR82815.
- Reduced FMN + methanesulfonate + O2 -> formaldehyde + FMN + Water + proton + Sulfite in the cytosol. FMNH2-dependent monooxygenase (methanesulfonate) (EC 1.14.14.34, 1.14.14.5, 1.14.14.), encoded by Shigella_flexneri_5a_str_M90T__.RAST.CDS.2499. MetaNetX MNXR82816.
- ethanesulfonate + Reduced FMN + O2 -> Acetaldehyde + FMN + Water + proton + Sulfite in the cytosol. FMNH2-dependent monooxygenase (ethanesulfonate), encoded by Shigella_flexneri_5a_str_M90T__.RAST.CDS.2499. MetaNetX MNXR82817.
- butanesulfonate + Reduced FMN + O2 -> Butanal + FMN + Water + proton + Sulfite in the cytosol. FMNH2-dependent monooxygenase (butanesulfonate) (EC 1.14.14.5), encoded by Shigella_flexneri_5a_str_M90T__.RAST.CDS.2499. MetaNetX MNXR82818.
- Reduced FMN + hexanesulfonate + O2 -> FMN + Water + proton + hexanal + Sulfite in the cytosol. FMN-dependent monooxygenase (hexanesulfonate), encoded by Shigella_flexneri_5a_str_M90T__.RAST.CDS.2499. MetaNetX MNXR94327.
- Reduced FMN + O2 + sulfoacetate -> FMN + glyoxylate + Water + proton + Sulfite in the cytosol. FMNH2-dependent monooxygenase (sulfoacetate), encoded by Shigella_flexneri_5a_str_M90T__.RAST.CDS.2499. MetaNetX MNXR82820.
- Reduced ferredoxin + Nicotinamide adenine dinucleotide phosphate -> Oxidized ferredoxin + proton + Nicotinamide adenine dinucleotide phosphate - reduced in the cytosol. frdo (EC 1.18.1.2), encoded by Shigella_flexneri_5a_str_M90T__.RAST.CDS.4033.
- Hydrogen [cytosol] + 2 proton [cytosol] + Ubiquinone-8 [cytosol] -> 2 proton [periplasm] + Ubiquinol-8 [cytosol]. hydrogenase (ubiquinone-8: 2 protons), periplasmatic, no gene assigned.
- proton + Nicotinamide adenine dinucleotide - reduced + Ubiquinone-8 -> Nicotinamide adenine dinucleotide + Ubiquinol-8 in the cytosol. NADH dehydrogenase (ubiquinone-8 ) (EC 1.6.5.3), encoded by Shigella_flexneri_5a_str_M90T__.RAST.CDS.2279. MetaNetX MNXR83430.
- 4.5 proton [cytosol] + Nicotinamide adenine dinucleotide - reduced [cytosol] + Ubiquinone-8 [cytosol] -> 3.5 proton [periplasm] + Nicotinamide adenine dinucleotide [cytosol] + Ubiquinol-8 [cytosol]. NADH dehydrogenase (ubiquinone-8 & 3.5 protons), periplasmatic, no gene assigned.
- 2 proton [cytosol] + Nitrate [cytosol] + Ubiquinol-8 [cytosol] -> Water [cytosol] + 2 proton [periplasm] + Nitrite [cytosol] + Ubiquinone-8 [cytosol]. Nitrate reductase (Ubiquinol-8), periplasmatic, no gene assigned.
- 6 Ferricytochrome c + 2 Water + Ammonium <-> 6 Ferrocytochrome C + 8 proton + Nitrite in the cytosol. Cytochrome c nitrite reductase (EC 1.7.2.2), encoded by Shigella_flexneri_5a_str_M90T__.RAST.CDS.3878. MetaNetX MNXR93873.
- Nitrate [periplasm] + Ubiquinol-8 [cytosol] -> Water [periplasm] + Nitrite [periplasm] + Ubiquinone-8 [cytosol]. Respiratory nitrate reductase, periplasmic (Ubiquinol), periplasmatic, no gene assigned.
- 2 proton [periplasm] + 3 Menaquinol 8 [cytosol] + Nitrite [periplasm] -> 2 Water [periplasm] + 3 Menaquinone 8 [cytosol] + Ammonium [periplasm]. Ammonia-forming cytochrome c nitrite reductase, periplasmic (Menaquinol), periplasmatic, no gene assigned.
- Hydrogen [cytosol] + 2 proton [cytosol] + Menaquinone 8 [cytosol] -> 2 proton [periplasm] + Menaquinol 8 [cytosol]. Hydrogenase (menaquinone8: 2 protons), periplasmatic, no gene assigned.
- 4 proton [cytosol] + Menaquinol 8 [cytosol] + 0.5 O2 [cytosol] -> Water [cytosol] + 4 proton [periplasm] + Menaquinone 8 [cytosol]. Cytochrome oxidase, proton pump (Menaquinol), periplasmatic, no gene assigned.
- proton + Menaquinone 8 + Nicotinamide adenine dinucleotide - reduced -> Menaquinol 8 + Nicotinamide adenine dinucleotide in the cytosol. NADH dehydrogenase (menaquinone-8 & 0 protons) (EC 1.6.5.3), encoded by Shigella_flexneri_5a_str_M90T__.RAST.CDS.2279. MetaNetX MNXR83428.
- 2 proton [cytosol] + Menaquinol 8 [cytosol] + 0.5 O2 [cytosol] -> Water [cytosol] + 2 proton [periplasm] + Menaquinone 8 [cytosol]. cytochrome oxidase bd (menaquinol-8: 2 protons), periplasmatic, no gene assigned.
- 0.0030965 10-Formyltetrahydrofolate + 0.0030965 2-Demethylmenaquinone 8 + 0.0030965 5-Methyltetrahydrofolate + 0.0030965 acyl carrier protein + 0.025011 Peptidoglycan polymer (n subunits) + 0.0030965 Adenosylcobalamin + 0.42793 L-alanine + 0.0030965 S-Adenosyl-L-methionine + 0.2467 L-arginine + 0.20083 L-asparagine + 0.20083 L-aspartate + 40.1102 ATP + 0.0030965 calcium(2+) + 0.0030965 Chloride + 0.010648 cardiolipin (tetraoctadecanoyl, n-C18:0) + 0.010648 cardiolipin (14-methyl-hexadecanoyl, anteiso-C17) + 0.010648 cardiolipin (15-methyl-hexadecanoyl, iso-C17) + 0.0030965 Coenzyme A + 0.0030965 Co2+ + 0.025011 core oligosaccharide lipid A + 0.084104 CTP + 0.0030965 Cu2+ + 0.076147 L-cysteine + 0.015807 dATP + 0.016234 dCTP + 0.016234 dGTP + DNA replication + 0.02504 dTDP-L-rhamnose + 0.015807 dTTP + 0.0030965 Flavin adenine dinucleotide oxidized + 0.0030965 Fe2+ + 0.0030965 Fe3+ + 0.21909 L-glutamine + 0.21909 L-glutamate + 0.50987 Glycine + 0.0030965 Reduced glutathione + 0.13541 GTP + 35.5403 Water + 0.079264 L-histidine + 0.2418 L-isoleucine + 0.0030965 potassium + 0.02504 KDO(2)-lipid IV(A) with laurate + 0.37539 L-leucine + 0.28544 L-lysine + 0.1278 L-methionine + 0.0030965 magnesium + 0.0030965 Mn2+ + 0.0030965 Menaquinone 8 + 0.0030965 Nicotinamide adenine dinucleotide + 0.0030965 Nicotinamide adenine dinucleotide phosphate + 0.010648 phosphatidylethanolamine (dioctadecanoyl, n-C18:0) + 0.010648 Phosphatidylethanolamine (14-methyl-hexadecanoyl, anteiso-C17) + 0.010648 Phosphatidylethanolamine (15-methyl-hexadecanoyl, iso-C17) + 0.010648 Phosphatidylglycerol (dioctadecanoyl, n-C18:0) + 0.010648 Phosphatidylglycerol (14-methyl-hexadecanoyl, anteiso-C17) + 0.010648 Phosphatidylglycerol (15-methyl-hexadecanoyl, iso-C17) + 0.15452 L-phenylalanine + 0.0030965 Protoheme + 0.18435 L-proline + Protein biosynthesis + 0.0030965 Putrescine + 0.0030965 Pyridoxal 5-phosphate + 0.0030965 Ubiquinone-8 + 0.0030965 Riboflavin + RNA transcription + 0.17946 L-serine + 0.0030965 Siroheme + 0.0030965 sulfate + 0.0030965 Spermidine + 0.0030965 5,6,7,8-Tetrahydrofolate + 0.0030965 Thiamine diphosphate + 0.21107 L-threonine + 0.047202 L-tryptophan + 0.12068 L-tyrosine + 0.025011 Undecaprenyl diphosphate + 0.090832 UTP + 0.35223 L-valine + 0.0030965 Zinc -> 0.025011 Peptidoglycan polymer (n-1 subunits) + 40 ADP + 0.0030965 apoprotein + Produced biomass + 0.0030965 Cobinamide + 0.0030965 5,6-Dimethylbenzimidazole + 40 proton + 39.9969 hydrogenphosphate + 0.4846 Diphosphate in the cytosol. bio1, no gene assigned.
- Dimethyl sulfoxide + Menaquinol 8 -> Dimethyl sulfide + Water + Menaquinone 8 in the cytosol. Dimethyl sulfoxide reductase (Menaquinol 8) (EC 1.8.5.3), encoded by (Shigella_flexneri_5a_str_M90T__.RAST.CDS.2562 or Shigella_flexneri_5a_str_M90T__.RAST.CDS.2563) and Shigella_flexneri_5a_str_M90T__.RAST.CDS.2560 and Shigella_flexneri_5a_str_M90T__.RAST.CDS.2561. MetaNetX MNXR26703.
- Dimethyl sulfoxide [periplasm] + Menaquinol 8 [cytosol] -> Dimethyl sulfide [periplasm] + Water [periplasm] + Menaquinone 8 [cytosol]. Dimethyl sulfoxide reductase (Menaquinol), periplasmatic, no gene assigned.
- 2 proton [cytosol] + Menaquinol 8 [cytosol] + Nitrate [cytosol] -> Water [cytosol] + 2 proton [periplasm] + Menaquinone 8 [cytosol] + Nitrite [cytosol]. Nitrate reductase (Menaquinol-8), periplasmatic, no gene assigned.
- Menaquinol 8 [cytosol] + Nitrate [periplasm] -> Water [periplasm] + Menaquinone 8 [cytosol] + Nitrite [periplasm]. Respiratory nitrate reductase, periplasmic (Menaquinol), periplasmatic, no gene assigned.
- 2 proton [periplasm] + Nitrite [periplasm] + 3 Ubiquinol-8 [cytosol] -> 2 Water [periplasm] + Ammonium [periplasm] + 3 Ubiquinone-8 [cytosol]. Ammonia-forming cytochrome c nitrite reductase, periplasmic (Ubiquinol), periplasmatic, no gene assigned.
- proton + Menaquinol 8 + Trimethylamine N-oxide -> Water + Menaquinone 8 + trimethylamine in the cytosol. Trimethylamine N-oxide reductase (menaquinol 8) (EC 1.6.6.9), encoded by Shigella_flexneri_5a_str_M90T__.RAST.CDS.2561 and (Shigella_flexneri_5a_str_M90T__.RAST.CDS.2563 or Shigella_flexneri_5a_str_M90T__.RAST.CDS.2562) and Shigella_flexneri_5a_str_M90T__.RAST.CDS.2560. MetaNetX MNXR26708.
- proton [periplasm] + Menaquinol 8 [cytosol] + Trimethylamine N-oxide [periplasm] -> Water [periplasm] + Menaquinone 8 [cytosol] + trimethylamine [periplasm]. Trimethylamine N-oxide reductase menaquinol 8 (extracellular) irreversible, periplasmatic, no gene assigned.
- 2-Demethylmenaquinol 8 [cytosol] + proton [periplasm] + Trimethylamine N-oxide [periplasm] <-> 2-Demethylmenaquinone 8 [cytosol] + Water [periplasm] + trimethylamine [periplasm]. Trimethylamine N-oxide reductase demethylmenaquinol 8 (extracellular), periplasmatic, no gene assigned.
- 2-Demethylmenaquinone 8 + Hydrogen -> 2-Demethylmenaquinol 8 in the cytosol. Hydrogenase (Demethylmenaquinone-8: 2 protons) (EC 1.12.99.6), encoded by (Shigella_flexneri_5a_str_M90T__.RAST.CDS.107 or Shigella_flexneri_5a_str_M90T__.RAST.CDS.2452) and (Shigella_flexneri_5a_str_M90T__.RAST.CDS.104 or Shigella_flexneri_5a_str_M90T__.RAST.CDS.2453). MetaNetX MNXR69268.
- 2-Demethylmenaquinol 8 + Dimethyl sulfoxide -> 2-Demethylmenaquinone 8 + Dimethyl sulfide + Water in the cytosol. Dimethyl sulfoxide reductase (Demethylmenaquinol 8) (EC 1.8.5.3), encoded by Shigella_flexneri_5a_str_M90T__.RAST.CDS.2561 and (Shigella_flexneri_5a_str_M90T__.RAST.CDS.2562 or Shigella_flexneri_5a_str_M90T__.RAST.CDS.2563) and Shigella_flexneri_5a_str_M90T__.RAST.CDS.2560. MetaNetX MNXR26772.
- 2-Demethylmenaquinone 8 + proton + Nicotinamide adenine dinucleotide - reduced -> 2-Demethylmenaquinol 8 + Nicotinamide adenine dinucleotide in the cytosol. NADH dehydrogenase (demethylmenaquinone-8 & 0 protons) (EC 1.6.5.3), encoded by Shigella_flexneri_5a_str_M90T__.RAST.CDS.2279. MetaNetX MNXR26765.
- 2-Demethylmenaquinol 8 [cytosol] + Dimethyl sulfoxide [periplasm] -> 2-Demethylmenaquinone 8 [cytosol] + Dimethyl sulfide [periplasm] + Water [periplasm]. Dimethyl sulfoxide reductase (2-demethylmenaquinone), periplasmatic, no gene assigned.
- 2-Demethylmenaquinol 8 + proton + Trimethylamine N-oxide -> 2-Demethylmenaquinone 8 + Water + trimethylamine in the cytosol. Trimethylamine N-oxide reductase (demethylmenaquinol 8) (EC 1.6.6.9), encoded by Shigella_flexneri_5a_str_M90T__.RAST.CDS.2560 and (Shigella_flexneri_5a_str_M90T__.RAST.CDS.2562 or Shigella_flexneri_5a_str_M90T__.RAST.CDS.2563) and Shigella_flexneri_5a_str_M90T__.RAST.CDS.2561. MetaNetX MNXR26771.